L-serine biosynthesis in Azonexus fungiphilus

Class: Amino-acid biosynthesis. Proteins placed by automatic annotation (unreviewed entries).

Sub-pathway: L-serine from 3-phospho-D-glycerate
Step 2 of 3: phosphoserine transaminase (EC 2.6.1.52). Genes: serC (DFR40_0553, A0A495WMN4)
  O-phospho-L-serine + 2-oxoglutarate = 3-phosphooxypyruvate + L-glutamate [RHEA:14329]
  4-(phosphooxy)-L-threonine + 2-oxoglutarate = (R)-3-hydroxy-2-oxo-4-phosphooxybutanoate + L-glutamate [RHEA:16573]
Step 3 of 3: phosphoserine phosphatase (EC 3.1.3.3). Genes: DFR40_0751 (A0A495WFY0)
  O-phospho-L-serine + H2O = L-serine + phosphate [RHEA:21208]
  O-phospho-D-serine + H2O = D-serine + phosphate [RHEA:24873]
